Organism: Solanum pennellii
Source: SpennelliiCyc enzyme list, placed on PMN pathways by enzyme name (computationally predicted pathway/genome database)

Steps:
1. L-threonine => (Z)-2-aminobutenoate + H2O
   enzyme: threonine deaminase, encoded by Sopen09g003470, Sopen10g033010, Sopen10g033220, Sopen10g035540
2. (Z)-2-aminobutenoate => 2-iminobutanoate (spontaneous)
3. 2-iminobutanoate + H2O => 2-oxobutanoate + ammonium (EC 3.5.99.10; spontaneous)
   follows step 1
4. H+ + pyruvate + 2-oxobutanoate => (S)-2-aceto-2-hydroxybutanoate + CO2 (EC 2.2.1.6)
   no enzyme is linked to this step in the database
   follows step 1
5. H+ + (S)-2-aceto-2-hydroxybutanoate + NADPH => (R)-2,3-dihydroxy-3-methylpentanoate + NADP+ (EC 1.1.1.86)
   no enzyme is linked to this step in the database
6. (R)-2,3-dihydroxy-3-methylpentanoate => (3S)-3-methyl-2-oxopentanoate + H2O (EC 4.2.1.9)
   no enzyme is linked to this step in the database
7. L-glutamate + (3S)-3-methyl-2-oxopentanoate => L-isoleucine + 2-oxoglutarate (EC 2.6.1.42)
   no enzyme is linked to this step in the database

Genes (4): Sopen09g003470, Sopen10g033010, Sopen10g033220, Sopen10g035540

This is the pathway L-isoleucine biosynthesis I (from threonine)

Identifier: ILEUSYN-PWY
Pathway class: L-isoleucine Biosynthesis
Part of: superpathway of branched chain amino acid biosynthesis; superpathway of L-isoleucine biosynthesis I; superpathway of isoleucine and valine biosynthesis
Linked pathways: L-threonine -> L-threonine biosynthesis
Evidence in the reference record: experimental

Summary (from the reference record of this pathway):
All three branched-chain amino acids, leucine, isoleucine and valine, are essential amino acids, which human and animals must obtain from their diet. The biosynthesis pathways in plants are largely inferred from microbial pathways. Valine and leucine are both derived from pyruvate. Their biosynthesis shares the same initial steps. On the other hand, isoleucine is derived from threonine. However, the isoleucine biosynthesis pathway is almost parallel to valine biosynthesis, except for its first step which involves a threonine deaminase. These two pathways share four common enzymes, each enzyme has dual substrate specificity. Many steps in the branched-chain amino acid biosynthesis pathways are commercially significant targets for herbicides. They include threonine deaminase, acetolactate synthase, and ketol-acid reductoisomerase. This pathway occurs in plastids.
